Organism: Rattus norvegicus (translated from human by orthology)

Regulation collected from pathway and interaction resources:
1. Foxp3 regulates transcription of [this gene product] [HTRIdb; PMID 20554955]

Target: Olr703
Identifier: A0A8I6GAX7